RBM41
Organism: Homo sapiens
Evidence: text mining, prediction, high-throughput screens or automatic expansion of pathway diagrams; not curated as such by hand
Identifier: Q96IZ5
Protein name: RNA-binding protein 41

Text-mined or predicted regulation:
- Transcription factors without a cited paper, each regulates transcription of RBM41: E2F1, ETS1, FOXA1, HNF4A [PAZAR, DoRothEA confidence D]